NAD biosynthesis in Syntrophobacter fumaroxidans MPOB

Genome GCF_000014965.1 (Thermodesulfobacteriota); 8 of 9 orthologous groups present.

- NadB, Aspartate oxidase (COG0029; EC 1.4.3.16): SFUM_RS03115 (WP_041439714.1, 553 aa)
  L-aspartate + O2 = iminosuccinate + H2O2
- NadA, Quinolinate synthase (COG0379; EC 2.5.1.72): SFUM_RS08270 (WP_011698457.1, 304 aa)
  iminosuccinate + dihydroxyacetone phosphate = quinolinate + phosphate + 2 H2O + H(+)
- NadC, Nicotinate-nucleotide pyrophosphorylase (COG0157; EC 2.4.2.19): SFUM_RS01005 (WP_011697068.1, 275 aa)
  nicotinate beta-D-ribonucleotide + CO2 + diphosphate = quinolinate + 5-phospho-alpha-D-ribose 1-diphosphate + 2 H(+)
- PncB, Nicotinate phosphoribosyltransferase (COG1488; EC 6.3.4.21): SFUM_RS13495 (WP_011699447.1, 461 aa)
  5-phospho-alpha-D-ribose 1-diphosphate + nicotinate + ATP + H2O = nicotinate beta-D-ribonucleotide + ADP + phosphate + diphosphate
- NadD, Nicotinate mononucleotide adenylyltransferase (COG1057; EC 2.7.7.18): SFUM_RS18850 (WP_011700440.1, 234 aa)
  nicotinate beta-D-ribonucleotide + ATP + H(+) = deamido-NAD(+) + diphosphate
- NadE, NAD+ synthase (COG0171; EC 6.3.1.5): SFUM_RS02950 (WP_011697444.1, 552 aa)
  deamido-NAD(+) + NH4(+) + ATP = AMP + diphosphate + NAD(+) + H(+)
- NadR, Nicotinamide mononucleotide adenylyltransferase (COG1056; EC 2.7.7.1): SFUM_RS17085 (WP_011700104.1, 186 aa)
  beta-nicotinamide D-ribonucleotide + ATP + H(+) = diphosphate + NAD(+)
- PncC, Nicotinamide mononucleotide deamidase (COG1546; EC 3.5.1.42): SFUM_RS13075 (WP_011699376.1, 424 aa)
  beta-nicotinamide D-ribonucleotide + H2O = nicotinate beta-D-ribonucleotide + NH4(+)
Not found in this genome: NadR3 (COG3172)
